Organism: Colobus angolensis palliatus. Proteins placed by automatic annotation (unreviewed entries).

Sub-pathway: (S)-allantoin from urate
Step 1 of 3: factor independent urate hydroxylase (EC 1.7.3.3). Genes: ENSCANG00000043556.1 (A0A2K5KF87)
  urate + O2 + H2O = 5-hydroxyisourate + H2O2 [RHEA:21368]

Pathway: urate degradation (purine metabolism) in Colobus angolensis palliatus.
